Tetrahydrofolylpolyglutamate biosynthesis in Pan paniscus

Class: Cofactor biosynthesis. Proteins placed by automatic annotation (unreviewed entries).

Member: tetrahydrofolate synthase (EC 6.3.2.17). Genes: ENSPPAG00000042999.1 (A0A2R9CI97)
  (6S)-5,6,7,8-tetrahydrofolyl-(gamma-L-Glu)(n) + L-glutamate + ATP = (6S)-5,6,7,8-tetrahydrofolyl-(gamma-L-Glu)(n+1) + ADP + phosphate + H(+) [RHEA:10580]
